Fatty acid beta-oxidation in Aquiluna borgnonia

Class: Lipid metabolism. Proteins placed by automatic annotation (unreviewed entries).

Member: 3-hydroxyacyl-CoA dehydrogenase (EC 1.1.1.35). Genes: HRU87_00140 (A0A7D4UHU5)
  a (3S)-3-hydroxyacyl-CoA + NAD(+) = a 3-oxoacyl-CoA + NADH + H(+) [RHEA:22432]
